Transferases: glycosyltransferases (EC 2.4) in the metabolic network rhea_BACSU of Bacillus subtilis (strain 168)

- purine-nucleoside phosphorylase: alpha-D-ribose 1-phosphate + hypoxanthine <=> inosine + phosphate [generic compartment 1]. Genes: ylmD. EC 2.4.2.1, 2.4.2.28
- purine-nucleoside phosphorylase: alpha-D-ribose 1-phosphate + adenine <=> adenosine + phosphate [generic compartment 1]. Genes: ylmD. EC 2.4.2.1, 2.4.2.28
- diglucosyl diacylglycerol synthase (1,6-linking): UDP + a 1,2-diacyl-3-O-(beta-D-Glc-(1->6)-beta-D-Glc-(1->6)-beta-D-Glc)-sn-glycerol <=> UDP-alpha-D-glucose + a 1,2-diacyl-3-O-(beta-D-Glc-(1->6)-beta-D-Glc)-sn-glycerol [generic compartment 1]. Genes: ugtP. EC 2.4.1.315
- hypoxanthine phosphoribosyltransferase: GMP + diphosphate <=> 5-phospho-alpha-D-ribose 1-diphosphate + guanine [generic compartment 1]. Genes: hprT. EC 2.4.2.8
- hypoxanthine phosphoribosyltransferase: IMP + diphosphate <=> 5-phospho-alpha-D-ribose 1-diphosphate + hypoxanthine [generic compartment 1]. Genes: hprT. EC 2.4.2.8
- diglucosyl diacylglycerol synthase (1,6-linking): UDP + a 1,2-diacyl-3-O-(beta-D-Glc-(1->6)-beta-D-Glc)-sn-glycerol <=> UDP-alpha-D-glucose + a 1,2-diacyl-3-O-(beta-D-glucopyranosyl)-sn-glycerol [generic compartment 1]. Genes: ugtP. EC 2.4.1.315
- ATP phosphoribosyltransferase: diphosphate + 1-(5-phospho-beta-D-ribosyl)-ATP <=> 5-phospho-alpha-D-ribose 1-diphosphate + ATP [generic compartment 1]. Genes: hisG. EC 2.4.2.17
- levansucrase: [6)-beta-D-fructofuranosyl-(2->](n) alpha-D-glucopyranoside + sucrose <=> [6)-beta-D-fructofuranosyl-(2->](n+1) alpha-D-glucopyranoside + D-glucose [generic compartment 1]. Genes: sacB. EC 2.4.1.10
- monoglucosyldiacylglycerol synthase: UDP + a 1,2-diacyl-3-O-(beta-D-glucopyranosyl)-sn-glycerol <=> a 1,2-diacyl-sn-glycerol + UDP-alpha-D-glucose [generic compartment 1]. Genes: ugtP. EC 2.4.1.336
- starch synthase: [(1->4)-alpha-D-glucosyl](n) + ADP-alpha-D-glucose <=> [(1->4)-alpha-D-glucosyl](n+1) + ADP [generic compartment 1]. Genes: glgA. EC 2.4.1.21
- purine-nucleoside phosphorylase: alpha-D-ribose 1-phosphate + a purine nucleobase <=> a purine D-ribonucleoside + phosphate [generic compartment 1]. Genes: deoD. EC 2.4.2.1
- peptidoglycan glycosyltransferase: [GlcNAc-(1->4)-Mur2Ac(oyl-L-Ala-gamma-D-Glu-L-Lys-D-Ala-D-Ala)](n)-di-trans,octa-cis-undecaprenyl diphosphate + beta-D-GlcNAc-(1->4)-Mur2Ac(oyl-L-Ala-gamma-D-Glu-L-Lys-D-Ala-D-Ala)-di-trans,octa-cis-undecaprenyl diphosphate <=> [GlcNAc-(1->4)-Mur2Ac(oyl-L-Ala-gamma-D-Glu-L-Lys-D-Ala-D-Ala)](n+1)-di-trans,octa-cis-undecaprenyl diphosphate + di-trans,octa-cis-undecaprenyl diphosphate [generic compartment 1]. Genes: ftsW or ponA or pbpD or pbpF or pbpG or rodA. EC 2.4.99.28
- tRNA-guanosine(34) preQ1 transglycosylase: guanosine(34) in tRNA + 7-aminomethyl-7-carbaguanine <=> 7-aminomethyl-7-carbaguanosine(34) in tRNA + guanine [generic compartment 1]. Genes: tgt. EC 2.4.2.29
- S-adenosylmethionine:tRNA ribosyltransferase-isomerase: 7-aminomethyl-7-carbaguanosine(34) in tRNA + S-adenosyl-L-methionine <=> epoxyqueuosine(34) in tRNA + adenine + L-methionine [generic compartment 1]. Genes: queA. EC 2.4.99.17
- purine-nucleoside phosphorylase: 2-deoxy-alpha-D-ribose 1-phosphate + a purine nucleobase <=> a purine 2'-deoxy-D-ribonucleoside + phosphate [generic compartment 1]. Genes: deoD or pupG. EC 2.4.2.1
- glycogen phosphorylase: [(1->4)-alpha-D-glucosyl](n) + phosphate <=> [(1->4)-alpha-D-glucosyl](n-1) + alpha-D-glucose 1-phosphate [generic compartment 1]. Genes: glgP. EC 2.4.1.1
- amidophosphoribosyltransferase: diphosphate + 5-phospho-beta-D-ribosylamine + L-glutamate <=> 5-phospho-alpha-D-ribose 1-diphosphate + L-glutamine + H2O [generic compartment 1]. Genes: purF. EC 2.4.2.14
- S-methyl-5'-thioadenosine phosphorylase: S-methyl-5'-thioadenosine + phosphate <=> 5-(methylsulfanyl)-alpha-D-ribose 1-phosphate + adenine [generic compartment 1]. Genes: ylmD. EC 2.4.2.28
- nicotinate-nucleotide diphosphorylase (carboxylating): nicotinate beta-D-ribonucleotide + diphosphate + CO2 <=> 5-phospho-alpha-D-ribose 1-diphosphate + 2 H(+) + quinolinate [generic compartment 1]. Genes: nadC. EC 2.4.2.19
- orotate phosphoribosyltransferase: orotidine 5'-phosphate + diphosphate <=> 5-phospho-alpha-D-ribose 1-diphosphate + orotate [generic compartment 1]. Genes: pyrE. EC 2.4.2.10
- xanthine phosphoribosyltransferase: XMP + diphosphate <=> 5-phospho-alpha-D-ribose 1-diphosphate + xanthine [generic compartment 1]. Genes: xpt. EC 2.4.2.22
- adenine phosphoribosyltransferase: diphosphate + AMP <=> 5-phospho-alpha-D-ribose 1-diphosphate + adenine [generic compartment 1]. Genes: apt. EC 2.4.2.7
- anthranilate phosphoribosyltransferase: diphosphate + N-(5-phospho-beta-D-ribosyl)anthranilate <=> 5-phospho-alpha-D-ribose 1-diphosphate + anthranilate [generic compartment 1]. Genes: trpD. EC 2.4.2.18
- pyrimidine-nucleoside phosphorylase: uridine + phosphate <=> alpha-D-ribose 1-phosphate + uracil [generic compartment 1]. Genes: pdp. EC 2.4.2.2
- pyrimidine-nucleoside phosphorylase: 2-deoxy-alpha-D-ribose 1-phosphate + thymine <=> thymidine + phosphate [generic compartment 1]. Genes: pdp. EC 2.4.2.2
- undecaprenyldiphospho-muramoylpentapeptide beta-N-acetylglucosaminyltransferase: UDP + di-trans,octa-cis-undecaprenyl diphospho-[N-acetyl-alpha-D-glucosaminyl-(1->4)]-N-acetyl-alpha-D-muramoyl-L-alanyl-D-glutamyl-meso-2,6-diaminopimeloyl-D-alanyl-D-alanine + H(+) <=> UDP-N-acetyl-alpha-D-glucosamine + di-trans,octa-cis-undecaprenyl diphospho-N-acetyl-alpha-D-muramoyl-L-alanyl-D-glutamyl-meso-2,6-diaminopimeloyl-D-alanyl-D-alanine [generic compartment 1]. Genes: murG. EC 2.4.1.227
- N-acetylglucosaminyldiphosphoundecaprenol N-acetyl-beta-D-mannosaminyltransferase: UDP + N-acetyl-beta-D-mannosaminyl-(1->4)-N-acetyl-alpha-D-glucosaminyl di-trans,octa-cis-undecaprenyl diphosphate + H(+) <=> UDP-N-acetyl-alpha-D-mannosamine + N-acetyl-alpha-D-glucosaminyl-di-trans,octa-cis-undecaprenyl diphosphate [generic compartment 1]. Genes: tagA. EC 2.4.1.187
- pyrimidine-nucleoside phosphorylase: 2-deoxy-alpha-D-ribose 1-phosphate + uracil <=> 2'-deoxyuridine + phosphate [generic compartment 1]. Genes: pdp. EC 2.4.2.2
- maltose phosphorylase: D-glucose + beta-D-glucose 1-phosphate <=> D-maltose + phosphate [generic compartment 1]. Genes: mdxK. EC 2.4.1.8
- uracil phosphoribosyltransferase: diphosphate + UMP <=> 5-phospho-alpha-D-ribose 1-diphosphate + uracil [generic compartment 1]. Genes: pyrR or upp. EC 2.4.2.9
